Peptidoglycan biosynthesis in Azonexus hydrophilus

Class: Cell wall biogenesis. Proteins placed by automatic annotation (unreviewed entries).

Member: D-alanine--D-alanine ligase (EC 6.3.2.4). Genes: ddl (BJN45_03305, A0A1R1IDH0)
  2 D-alanine + ATP = D-alanyl-D-alanine + ADP + phosphate + H(+) [RHEA:11224]
Member: UDP-N-acetylmuramate dehydrogenase (EC 1.3.1.98). Genes: murB (BJN45_00575, A0A1R1IBU4)
  UDP-N-acetyl-alpha-D-muramate + NADP(+) = UDP-N-acetyl-3-O-(1-carboxyvinyl)-alpha-D-glucosamine + NADPH + H(+) [RHEA:12248]
Member: glutamate racemase (EC 5.1.1.3). Genes: murI (BJN45_10470, A0A1R1I5C4)
  L-glutamate = D-glutamate [RHEA:12813]
Member: UDP-N-acetylmuramoyl-L-alanine--D-glutamate ligase (EC 6.3.2.9). Genes: murD (BJN45_03285, A0A1R1ICZ2)
  UDP-N-acetyl-alpha-D-muramoyl-L-alanine + D-glutamate + ATP = UDP-N-acetyl-alpha-D-muramoyl-L-alanyl-D-glutamate + ADP + phosphate + H(+) [RHEA:16429]
Member: UDP-N-acetylglucosamine 1-carboxyvinyltransferase (EC 2.5.1.7). Genes: murA (BJN45_03705, A0A1R1IDF7)
  phosphoenolpyruvate + UDP-N-acetyl-alpha-D-glucosamine = UDP-N-acetyl-3-O-(1-carboxyvinyl)-alpha-D-glucosamine + phosphate [RHEA:18681]
Member: UDP-N-acetylmuramate--L-alanine ligase (EC 6.3.2.8). Genes: murC (BJN45_03300, A0A1R1ID39)
  UDP-N-acetyl-alpha-D-muramate + L-alanine + ATP = UDP-N-acetyl-alpha-D-muramoyl-L-alanine + ADP + phosphate + H(+) [RHEA:23372]
Member: UDP-N-acetylmuramoyl-L-alanyl-D-glutamate--2,6-diaminopimelate ligase (EC 6.3.2.13). Genes: murE (BJN45_03270, A0A1R1ID77)
  UDP-N-acetyl-alpha-D-muramoyl-L-alanyl-D-glutamate + meso-2,6-diaminopimelate + ATP = UDP-N-acetyl-alpha-D-muramoyl-L-alanyl-gamma-D-glutamyl-meso-2,6-diaminopimelate + ADP + phosphate + H(+) [RHEA:23676]
Member: peptidoglycan glycosyltransferase (EC 2.4.99.28). Genes: BJN45_13965 (A0A1R1I1L5), mtgA (BJN45_12675, A0A1R1I387), mrdB (BJN45_01010, A0A1R1IBZ4), BJN45_02545 (A0A1R1ICL8), ftsW (BJN45_03290, A0A1R1IDI7)
  [GlcNAc-(1->4)-Mur2Ac(oyl-L-Ala-gamma-D-Glu-L-Lys-D-Ala-D-Ala)](n)-di-trans,octa-cis-undecaprenyl diphosphate + beta-D-GlcNAc-(1->4)-Mur2Ac(oyl-L-Ala-gamma-D-Glu-L-Lys-D-Ala-D-Ala)-di-trans,octa-cis-undecaprenyl diphosphate = [GlcNAc-(1->4)-Mur2Ac(oyl-L-Ala-gamma-D-Glu-L-Lys-D-Ala-D-Ala)](n+1)-di-trans,octa-cis-undecaprenyl diphosphate + di-trans,octa-cis-undecaprenyl diphosphate + H(+) [RHEA:23708]
Member: UDP-N-acetylmuramoyl-tripeptide--D-alanyl-D-alanine ligase (EC 6.3.2.10). Genes: murF (BJN45_03275, A0A1R1ID03)
  D-alanyl-D-alanine + UDP-N-acetyl-alpha-D-muramoyl-L-alanyl-gamma-D-glutamyl-meso-2,6-diaminopimelate + ATP = UDP-N-acetyl-alpha-D-muramoyl-L-alanyl-gamma-D-glutamyl-meso-2,6-diaminopimeloyl-D-alanyl-D-alanine + ADP + phosphate + H(+) [RHEA:28374]
Member: phospho-N-acetylmuramoyl-pentapeptide-transferase (EC 2.7.8.13). Genes: mraY (BJN45_03280, A0A1R1ID73)
  UDP-N-acetyl-alpha-D-muramoyl-L-alanyl-gamma-D-glutamyl-meso-2,6-diaminopimeloyl-D-alanyl-D-alanine + di-trans,octa-cis-undecaprenyl phosphate = di-trans,octa-cis-undecaprenyl diphospho-N-acetyl-alpha-D-muramoyl-L-alanyl-D-glutamyl-meso-2,6-diaminopimeloyl-D-alanyl-D-alanine + UMP [RHEA:28386]
Member: undecaprenyldiphospho-muramoylpentapeptide beta-N-acetylglucosaminyltransferase (EC 2.4.1.227). Genes: murG (BJN45_03295, A0A1R1IDB7)
  di-trans,octa-cis-undecaprenyl diphospho-N-acetyl-alpha-D-muramoyl-L-alanyl-D-glutamyl-meso-2,6-diaminopimeloyl-D-alanyl-D-alanine + UDP-N-acetyl-alpha-D-glucosamine = di-trans,octa-cis-undecaprenyl diphospho-[N-acetyl-alpha-D-glucosaminyl-(1->4)]-N-acetyl-alpha-D-muramoyl-L-alanyl-D-glutamyl-meso-2,6-diaminopimeloyl-D-alanyl-D-alanine + UDP + H(+) [RHEA:31227]
Other members. Genes: BJN45_10050 (A0A1R1I5I2), BJN45_07425 (A0A1R1I8I1), mrdA (BJN45_01015, A0A1R1IC44), BJN45_02135 (A0A1R1ICD0), ftsI (BJN45_03265, A0A1R1ID70), murJ (BJN45_03915, A0A1R1IDB1)
